Organism: Klugiella xanthotipulae. Proteins placed by automatic annotation (unreviewed entries).

Member: UDP-glucose--hexose-1-phosphate uridylyltransferase (EC 2.7.7.12). Genes: FB466_0477 (A0A543I4Z6)
  alpha-D-galactose 1-phosphate + UDP-alpha-D-glucose = alpha-D-glucose 1-phosphate + UDP-alpha-D-galactose [RHEA:13989]
Member: UDP-glucose 4-epimerase (EC 5.1.3.2). Genes: FB466_1648 (A0A543HYF4)
  UDP-alpha-D-glucose = UDP-alpha-D-galactose [RHEA:22168]

Pathway: galactose metabolism (carbohydrate metabolism) in Klugiella xanthotipulae.
